Menaquinone biosynthesis in Paracoccus aurantiacus

Class: Quinol/quinone metabolism. Proteins placed by automatic annotation (unreviewed entries).

Sub-pathway: menaquinol from 1,4-dihydroxy-2-naphthoate
Step 2 of 2: demethylmenaquinone methyltransferase (EC 2.1.1.163); 2-methoxy-6-polyprenyl-1,4-benzoquinol methylase (EC 2.1.1.201). Genes: ubiE (FQV27_06085, A0A5C6S5A3)
  a 2-demethylmenaquinol + S-adenosyl-L-methionine = a menaquinol + S-adenosyl-L-homocysteine + H(+) [RHEA:42640]
  a 2-methoxy-6-(all-trans-polyprenyl)benzene-1,4-diol + S-adenosyl-L-methionine = a 5-methoxy-2-methyl-3-(all-trans-polyprenyl)benzene-1,4-diol + S-adenosyl-L-homocysteine + H(+) [RHEA:28286]
